Clusters of the STRING functional association network
Organism: Methanocaldococcus fervens AG86

Mostly uncharacterized, incl. AP endonuclease 2, and Iron ion homeostasis: ACV23845.1, ACV23846.1, ACV24245.1, ACV24246.1, ACV24302.1, ACV24303.1, ACV24584.1, ACV24585.1, ACV24586.1, ACV24587.1, ACV24905.1, ACV24906.1, nnrE, ACV24908.1, ACV24998.1, ACV24999.1, ACV25000.1, ACV25169.1, ACV25170.1, ACV25171.1, ACV25173.1, ACV25174.1, ACV25175.1, ACV25309.1, ACV25311.1, ACV25312.1
Mostly uncharacterized, incl. Iron ion homeostasis, and NUBPL iron-transfer P-loop NTPase: ACV24245.1, ACV24246.1, ACV24302.1, ACV24303.1, ACV24584.1, ACV24585.1, ACV24586.1, ACV24587.1, ACV24905.1, ACV24906.1, nnrE, ACV24908.1, ACV24998.1, ACV24999.1, ACV25000.1, ACV25169.1, ACV25170.1, ACV25171.1, ACV25173.1, ACV25174.1, ACV25175.1
Mixed, incl. Iron ion homeostasis, and NUBPL iron-transfer P-loop NTPase: ACV24245.1, ACV24246.1, ACV24584.1, ACV24585.1, ACV24586.1, ACV24587.1, ACV24998.1, ACV24999.1, ACV25000.1, ACV25169.1, ACV25170.1, ACV25171.1, ACV25173.1, ACV25174.1, ACV25175.1
Mixed, incl. NUBPL iron-transfer P-loop NTPase, and Predicted permease: ACV25169.1, ACV25170.1, ACV25171.1, ACV25173.1, ACV25174.1, ACV25175.1
Mixed, incl. Iron ion homeostasis, and Tetrahydromethanopterin metabolic process: ACV24584.1, ACV24585.1, ACV24586.1, ACV24587.1, ACV24998.1, ACV24999.1, ACV25000.1
Mixed, incl. PHP-associated, and Carbohydrate kinase: ACV24302.1, ACV24303.1, ACV24905.1, ACV24906.1, nnrE, ACV24908.1
Mixed, incl. AP endonuclease 2, and Lipid metabolic process: ACV23845.1, ACV23846.1, ACV25309.1, ACV25311.1, ACV25312.1
Protein maturation, and Plasma membrane: ACV23843.1, ACV23894.1, ACV23895.1, ACV23896.1, ACV23897.1, ACV23898.1, ACV23899.1, ACV23900.1, ACV23942.1, ACV23943.1, ACV23944.1, ACV23967.1, ACV23973.1, ACV23974.1, ACV23979.1, ACV24153.1, ACV24154.1, ACV24155.1, ACV24156.1, ACV24157.1, ACV24158.1, ACV24159.1, ACV24160.1, ACV24161.1, ACV24162.1, ACV24163.1, ACV24164.1, ACV24165.1, ACV24166.1, ACV24167.1, ACV24168.1, ACV24169.1, ACV24170.1, ACV24171.1, ACV24172.1, hypA, ACV24304.1, ACV24405.1, ACV24444.1, ACV24540.1, selD, ACV24660.1, ACV24773.1, ACV24799.1, ACV24803.1, ACV24885.1, ACV24887.1, egsA, ACV24977.1, ACV24978.1, ACV24979.1, ACV25094.1, ACV25095.1, ACV25203.1, ACV25298.1
Mixed, incl. Ubiquinone, and 4Fe-4S binding domain: ACV23843.1, ACV23894.1, ACV23895.1, ACV23896.1, ACV23897.1, ACV23898.1, ACV23899.1, ACV23900.1, ACV23967.1, ACV23973.1, ACV23974.1, ACV24153.1, ACV24154.1, ACV24155.1, ACV24156.1, ACV24157.1, ACV24158.1, ACV24159.1, ACV24160.1, ACV24161.1, ACV24162.1, ACV24163.1, ACV24164.1, ACV24165.1, ACV24166.1, ACV24167.1, ACV24168.1, ACV24169.1, ACV24170.1, ACV24171.1, ACV24172.1, ACV24405.1, ACV24660.1, ACV24799.1
Mixed, incl. Oxidoreductase activity, acting on NAD(P)H, and 4Fe-4S binding domain: ACV24154.1, ACV24155.1, ACV24156.1, ACV24157.1, ACV24158.1, ACV24159.1, ACV24160.1, ACV24161.1, ACV24162.1, ACV24163.1, ACV24164.1, ACV24165.1, ACV24166.1, ACV24167.1, ACV24168.1, ACV24169.1, ACV24170.1, ACV24171.1, ACV24172.1
Helix-turn-helix XRE-family like proteins, and Transmembrane: ACV24154.1, ACV24155.1, ACV24156.1, ACV24157.1, ACV24158.1, ACV24159.1, ACV24160.1
Oxidoreductase activity, acting on NAD(P)H, and Plasma membrane: ACV24164.1, ACV24165.1, ACV24166.1, ACV24168.1, ACV24169.1
Mixed, incl. Ubiquinone, and Antiporter activity: ACV23843.1, ACV23894.1, ACV23895.1, ACV23897.1, ACV23898.1, ACV23899.1, ACV23900.1, ACV23967.1, ACV23973.1, ACV23974.1, ACV24405.1, ACV24660.1, ACV24799.1
Antiporter activity, and Respiratory electron transport chain: ACV23843.1, ACV23897.1, ACV23899.1, ACV23900.1, ACV24405.1, ACV24660.1
Mixed, incl. NADH dehydrogenase, and 4Fe-4S binding domain: ACV23894.1, ACV23895.1, ACV23898.1, ACV23973.1, ACV23974.1
Mixed, incl. Protein maturation, and Sulfopyruvate decarboxylase activity: ACV23942.1, ACV23943.1, ACV23944.1, ACV23979.1, hypA, ACV24304.1, ACV24444.1, ACV24540.1, selD, ACV24773.1, ACV24803.1, ACV24885.1, ACV24887.1, egsA, ACV24977.1, ACV24978.1, ACV24979.1, ACV25094.1, ACV25095.1, ACV25203.1, ACV25298.1
Mixed, incl. ATPase complex, and tRNA 2-selenouridine synthase: ACV23979.1, hypA, ACV24304.1, ACV24444.1, selD, ACV24803.1, ACV24885.1, ACV24887.1, egsA, ACV25094.1, ACV25095.1, ACV25298.1
Protein maturation: hypA, ACV24304.1, ACV24444.1, ACV24803.1, ACV25298.1
Ribosome biogenesis, and Virion: rlmE, ACV23918.1, ACV23921.1, ACV23949.1, rsmA, ACV23972.1, truB, ACV24106.1, ACV24331.1, rps8e, nep1, nop10, ACV24804.1, ACV24805.1, ACV24840.1, flpA, rpl7ae, vapC, ACV25055.1, map
L-2-hydroxycarboxylate dehydrogenase (NAD+) activity, and Thiamine pyrophosphate binding: ACV23942.1, ACV23943.1, ACV24540.1, ACV24773.1, ACV25203.1
Mixed, incl. rRNA methyltransferase activity, and snoRNA binding: rlmE, ACV23918.1, ACV23921.1, ACV23949.1, rsmA, ACV23972.1, ACV24106.1, rps8e, nep1, ACV24804.1, flpA, rpl7ae, ACV25055.1, map
Mixed, incl. Coenzyme A biosynthetic process, and PRC-barrel domain: ACV23902.1, ACV23903.1, ACV23904.1, nadX, ACV23906.1, ACV23909.1, ACV23958.1, ACV23960.1, coaD, ACV23963.1, ACV23964.1, ACV24201.1, ACV24202.1
Mixed, incl. Coenzyme A biosynthesis, and Sodium/solute symporter superfamily: ACV23958.1, ACV23960.1, coaD, ACV23963.1, ACV23964.1
Mixed, incl. PRC-barrel domain, and Vitamin catabolic process: ACV23902.1, ACV23903.1, ACV23904.1, nadX, ACV23906.1
Box C/D RNP complex, and K Homology domain, type 1: ACV23949.1, nep1, ACV24804.1, flpA, rpl7ae
Mostly uncharacterized, incl. Armadillo-type fold, and Ribosomal protein S13-like, H2TH: ACV24266.1, ACV24270.1, ACV24272.1, ACV24274.1, ACV24275.1, ACV24276.1, ACV24277.1, ACV24278.1, ACV25096.1, ACV25097.1, ACV25098.1, ACV25099.1, ACV25100.1
Mixed, incl. Ribosomal protein S13-like, H2TH, and PmbA/TldA metallopeptidase domain 1: ACV24274.1, ACV24275.1, ACV24276.1, ACV24277.1, ACV24278.1, ACV25096.1
Mixed, incl. Coenzyme F420 binding, and Amino sugar and nucleotide sugar metabolism: ACV24456.1, ACV24457.1, ACV24462.1, ACV24468.1, ACV24469.1, ACV24470.1, ACV24471.1, ACV24715.1, ACV24716.1, ACV24717.1, rnz, ACV24719.1, ACV24720.1, ACV25103.1, ACV25104.1, ACV25105.1
Mixed, incl. tRNA 3-end processing, and Coenzyme F420 binding: ACV24715.1, ACV24716.1, ACV24717.1, rnz, ACV24719.1
Mixed, incl. Coenzyme F420 binding, and Queuosine biosynthesis protein QueC: ACV24456.1, ACV24457.1, ACV24462.1, ACV24468.1, ACV24469.1, ACV24470.1, ACV24471.1
Mostly uncharacterized, incl. Putative O-antigen polymerase, and Uncharacterized protein MJ0871-like: ACV24214.1, ACV24217.1, ACV24220.1, ACV24221.1, ACV24222.1, ACV24223.1, ACV24360.1, ACV24476.1, ACV24526.1, ACV24527.1, ACV24530.1, ACV24578.1, ACV24579.1, ACV24580.1, ACV24683.1, ACV24684.1, ACV25107.1, ACV25108.1, ACV25109.1, ACV25110.1, ACV25111.1, ACV25292.1, ACV25380.1, ACV25381.1, ACV25383.1, ACV25384.1, ACV25385.1
Mostly uncharacterized, incl. Putative O-antigen polymerase, and Uncharacterized protein MJ0871-like: ACV24360.1, ACV24476.1, ACV24526.1, ACV24527.1, ACV24530.1, ACV24578.1, ACV24579.1, ACV24580.1, ACV24683.1, ACV24684.1, ACV25107.1, ACV25108.1, ACV25109.1, ACV25110.1, ACV25111.1, ACV25292.1, ACV25380.1, ACV25381.1, ACV25383.1, ACV25384.1, ACV25385.1
Mixed, incl. Putative O-antigen polymerase, and Uncharacterized protein MJ0871-like: ACV24360.1, ACV24476.1, ACV24526.1, ACV24527.1, ACV24530.1, ACV24578.1, ACV24579.1, ACV24580.1, ACV24683.1, ACV24684.1, ACV25107.1, ACV25108.1, ACV25109.1, ACV25110.1, ACV25111.1, ACV25292.1
Mixed, incl. Uncharacterized protein MJ0871-like, and 3-5 DNA helicase activity: ACV24360.1, ACV24476.1, ACV24526.1, ACV24527.1, ACV24530.1, ACV24683.1, ACV24684.1, ACV25292.1
Putative O-antigen polymerase, and PHP-associated: ACV25107.1, ACV25108.1, ACV25109.1, ACV25110.1, ACV25111.1
Mixed, incl. DNA integration, and TFIIEalpha/SarR/Rpc3 HTH domain: ACV25380.1, ACV25381.1, ACV25383.1, ACV25384.1, ACV25385.1
Mixed, incl. Methyl-coenzyme M reductase, protein C-like, and Beta-Casp domain: ACV24214.1, ACV24217.1, ACV24220.1, ACV24221.1, ACV24222.1, ACV24223.1
Mixed, incl. Cell projection, and Bacterial chemotaxis: ACV23867.1, ACV23927.1, ACV23928.1, ACV23929.1, ACV23930.1, ACV23931.1, ACV23932.1, ACV23933.1, ACV23934.1, ACV23935.1, ACV23936.1, ACV23937.1, ACV24187.1, cheD, ACV24459.1, cheB, ACV24461.1, ACV24571.1, ACV24918.1, ACV24919.1, ACV24920.1, ACV24921.1, ACV24922.1, ACV24923.1, ACV25001.1, ACV25002.1, ACV25010.1, ACV25011.1, ACV25012.1, ACV25014.1, ACV25015.1, ACV25016.1, ACV25017.1, ACV25018.1, ACV25019.1, ACV25020.1, ACV25021.1, ACV25022.1, ACV25023.1, ACV25024.1, ACV25025.1, ACV25026.1, ACV25220.1, ACV25221.1
Mixed, incl. Cell projection, and Bacterial chemotaxis: ACV23867.1, ACV23927.1, ACV23928.1, ACV23929.1, ACV23930.1, ACV23931.1, ACV23932.1, ACV23933.1, ACV23934.1, ACV23935.1, ACV23936.1, ACV23937.1, cheD, ACV24459.1, cheB, ACV24461.1, ACV24571.1, ACV24918.1, ACV24919.1, ACV24920.1, ACV24921.1, ACV24922.1, ACV24923.1, ACV25010.1, ACV25011.1, ACV25012.1, ACV25014.1, ACV25015.1, ACV25016.1, ACV25017.1, ACV25018.1, ACV25019.1, ACV25020.1, ACV25021.1, ACV25022.1, ACV25023.1, ACV25024.1, ACV25025.1, ACV25026.1
Cell projection, and Bacterial chemotaxis: ACV23867.1, cheD, ACV24459.1, cheB, ACV24461.1, ACV24571.1, ACV24918.1, ACV24919.1, ACV24920.1, ACV24921.1, ACV24922.1, ACV24923.1, ACV25010.1, ACV25011.1, ACV25012.1, ACV25014.1, ACV25015.1, ACV25016.1, ACV25017.1, ACV25018.1, ACV25019.1, ACV25020.1, ACV25021.1, ACV25022.1, ACV25023.1, ACV25024.1, ACV25025.1, ACV25026.1
